Fructose metabolism

Organism: Gallus gallus
Source: Reactome R-GGA-5652084; GO: fructose metabolic process (GO:0006000)

Inferred computationally, by protein orthology, from the curated human pathway; names of forms and residue numbers follow that pathway's proteins.

References, PMID: 13093749, 14401391, 5823111, 23493538, 18220710, 24666553, 8213607, 26199742, 25639270, 23493540

Part of: Carbohydrate metabolism
Child pathways:
- Fructose biosynthesis
- Fructose catabolism

Participating genes (sub-pathways included) (6): AKR1B1, ALDH1A1, ALDOB, GLYCTK, SORD, TKFC